Organism: Pseudoxanthomonas indica. Proteins placed by automatic annotation (unreviewed entries).

Member: aconitate hydratase (EC 4.2.1.3); 2-methylisocitrate dehydratase (EC 4.2.1.99). Genes: SAMN06296058_3570 (A0A1T5M0Q1)
  citrate = D-threo-isocitrate [RHEA:10336]
  (2S,3R)-3-hydroxybutane-1,2,3-tricarboxylate = 2-methyl-cis-aconitate + H2O [RHEA:17941]
Member: methylisocitrate lyase (EC 4.1.3.30). Genes: prpB (SAMN06296058_0868, A0A1T5JL68)
  (2S,3R)-3-hydroxybutane-1,2,3-tricarboxylate = pyruvate + succinate [RHEA:16809]

Pathway: propanoate degradation (organic acid metabolism) in Pseudoxanthomonas indica.
